bikaverin biosynthesis in Penicillium nalgiovense
Subsystem of Pnalgiovense (Penicillium-GEMs), a genome-scale metabolic model of Penicillium nalgiovense. It holds 4 reactions and 2 genes.
The model file names no subsystems; reactions are grouped by the subsystem or pathway that their identifiers have in BiGG, VMH, KEGG or MetaCyc, so a group may be only a fragment of its pathway.

- S-adenosyl-L-methionine + 6-hydroxy-norbikaverin → S-adenosyl-L-homocysteine + norbikaverin in the CCO-CYTOSOL. no name ENZRXN-24059, encoded by PENSP3T00000009521.
- S-adenosyl-L-methionine + norbikaverin → S-adenosyl-L-homocysteine + bikaverin in the CCO-CYTOSOL. no name ENZRXN-24060, encoded by PENSP3T00000009521.
- nonadecane-2,4,6,8,10,12,14,16,18-nononyl-[acp] → pre-bikaverin + 3 H2O + a holo-[acyl-carrier protein] in the CCO-CYTOSOL. no name ENZRXN-24056, encoded by PENSP3T00000008993.
- a holo-[acyl-carrier protein] + 9 malonyl-CoA + 9 H+ → 9 CoA + nonadecane-2,4,6,8,10,12,14,16,18-nononyl-[acp] + 9 CO2 in the CCO-CYTOSOL. no name ENZRXN-24055, encoded by PENSP3T00000008993.